Thymidylate biosynthesis in Basfia succiniciproducens JF4016

Genome GCF_011455875.1 (Gammaproteobacteria); 5 of 7 orthologous groups present.

- NrdD, Anaerobic ribonucleoside-triphosphate reductase (COG1328; EC 1.1.98.6): A4G13_RS01035 (WP_090654382.1, 708 aa)
- Dcd, dCTP deaminase (COG0717; EC 3.5.4.13): A4G13_RS05380 (WP_011200752.1, 194 aa)
- Dut, dUTP pyrophosphatase (dUTPase) (COG0756; EC 3.6.1.23): A4G13_RS07000 (WP_011201097.1, 151 aa)
- ThyA, Thymidylate synthase (COG0207; EC 2.1.1.45): A4G13_RS10470 (WP_090654011.1, 283 aa)
- Tmk, Thymidylate kinase (COG0125; EC 2.7.4.9): A4G13_RS00705 (WP_090654290.1, 210 aa)
Not found in this genome: Dut2 (COG4508), ThyX (COG1351)
